Organism: Onishia taeanensis. Proteins placed by automatic annotation (unreviewed entries).

Sub-pathway: GDP-alpha-D-mannose from alpha-D-mannose 1-phosphate (GTP route)
Step 1 of 1: mannose-1-phosphate guanylyltransferase (EC 2.7.7.13). Genes: SAMN05216571_103324 (A0A1G7QLI0)
  alpha-D-mannose 1-phosphate + GTP + H(+) = GDP-alpha-D-mannose + diphosphate [RHEA:15229]

Pathway: GDP-alpha-D-mannose biosynthesis (nucleotide-sugar biosynthesis) in Onishia taeanensis.
